EMBL GEMs Corynebacterium freneyi DNF00450, a genome-scale metabolic model of Corynebacterium freneyi DNF00450: subsystems with one or two reactions
The model file names no subsystems; reactions are grouped by the subsystem or pathway that their identifiers have in BiGG, VMH, KEGG or MetaCyc, so a group may be only a fragment of its pathway.

PHAs Metabolism
1. 3 Hydroxyacyl ACPCoA Transacylase
   (R)-3-Hydroxydodecanoyl-[acyl-carrier protein] + CoA ⇌ Acyl carrier protein + (R)-3-Hydroxydodecanoyl-CoA  (cytosol)
2. R  Hydroxyacyl CoANADP oxidoreductase
   3-Oxododecanoyl-CoA + H+ + NADPH ⇌ NADP+ + (R)-3-Hydroxydodecanoyl-CoA  (cytosol)
   Genes: WP_035122798.1

Benzoate degradation
1. 3-oxoadipyl-CoA thiolase, EC 2.3.1.174
   CoA + 3-Oxoadipyl-CoA → Acetyl-CoA + Succinyl-CoA  (cytosol)
   Genes: WP_052053995.1

Urea cycle and metabolism of amino groups
1. 4-Aminobutyraldehyde:NAD+ oxidoreductase, EC 1.2.1.3
   4-Aminobutanal + H2O + NADP+ → 4-Aminobutanoate + 2 H+ + NADPH  (cytosol)
   Genes: WP_035119965.1

Aminosugars metabolism
1. Phosphoacetylglucosamine mutase, EC 5.4.2.3
   N-Acetyl-D-glucosamine 6-phosphate ⇌ N-Acetyl-D-glucosamine 1-phosphate  (cytosol)
   Genes: WP_035121141.1

Carbohydrate Metabolism
1. Acetolactate decarboxylase, EC 4.1.1.5
   (S)-2-Acetolactate + H+ → CO2 + R Acetoin  (cytosol)
   Genes: WP_052053911.1

Propanoate metabolism
1. Acetyl-CoA synthase (propionate), EC 6.2.1.17
   ATP + CoA + Propionate (n-C3:0) → AMP + Propanoyl-CoA + Diphosphate  (cytosol)
   Genes: WP_035119826.1
2. Propionyl-CoA carboxylase, EC 6.4.1.3
   ATP + Bicarbonate + Propanoyl-CoA → ADP + H+ + (S)-Methylmalonyl-CoA + Phosphate  (cytosol)
   Genes: (WP_035120418.1 and WP_035122052.1) or (WP_035122050.1 and WP_035122052.1) or (WP_035122050.1 and WP_035123091.1)

Butanoate metabolism
1. Acetoin dehydrogenase
   NADP+ + R Acetoin → H+ + NADPH + Diacetyl  (cytosol)
   Genes: WP_035122347.1
2. HCO3 equilibration reaction, EC 4.2.1.1
   CO2 + H2O ⇌ H+ + Bicarbonate  (cytosol)
   Genes: WP_035119810.1 (can also be spontaneous)

Nucleotide Metabolism
1. Adenylate kinase (Inorganic triphosphate), EC 2.7.4.3
   AMP + Inorganic triphosphate ⇌ ADP + Diphosphate  (cytosol)
   Genes: WP_035121283.1
2. CTP synthase  NH3, EC 6.3.4.2
   ATP + Ammonium + UTP → ADP + CTP + 2 H+ + Phosphate  (cytosol)

Nucleotides
1. Adenylate kinase (d form)
   DAMP + DATP ⇌ 2 DADP  (cytosol)
2. Sulfate adenylyltransferase, EC 2.7.7.4
   ATP + H+ + Sulfate → Adenosine 5'-phosphosulfate + Diphosphate  (cytosol)
   Genes: WP_035122310.1 and WP_035122411.1

Thiamine metabolism
1. 4 amino 5 hydroxymethyl 2 methylpyrimidine synthetase
   5-amino-1-(5-phospho-D-ribosyl)imidazole + 2 H+ → 4-Amino-5-hydroxymethyl-2-methylpyrimidine + Glycolaldehyde + Phosphate  (cytosol)
   Genes: WP_084082691.1

IMP Biosynthesis
1. Phosphoribosylaminoimidazole carboxylase, EC 4.1.1.21
   5-amino-1-(5-phospho-D-ribosyl)imidazole + CO2 ⇌ 5-amino-1-(5-phospho-D-ribosyl)imidazole-4-carboxylate + H+  (cytosol)
   Genes: (WP_035119498.1 and WP_052053888.1) or (WP_035122926.1 and WP_052053888.1)

Ubiquinone Biosynthesis
1. S-adenosylmethione:2-demthylmenaquinone methyltransferase (menaquinone 8)
   2-Demethylmenaquinone 8 + S-Adenosyl-L-methionine + H+ → S-Adenosyl-L-homocysteine + Menaquinol 8  (cytosol)
   Genes: WP_035121387.1

Starch metabolism
1. Amylose hydrolysis by alpha-1,4-amylase
   199 H2O + Amylose (n=300 repeat units, alpha-1,4-glc) → 100 D-Glucose + 100 Maltose  (extracellular space)
   Genes: WP_035123411.1

Pyrimidine metabolism
1. DCTP deaminase, EC 3.5.4.13
   CTP + H+ + H2O → Ammonium + UTP  (cytosol)
   Genes: WP_035122361.1

Glycerolipid metabolism
1. Dihydroxyacetone kinase, EC 2.7.1.29
   ATP + Dihydroxyacetone → ADP + Dihydroxyacetone phosphate + H+  (cytosol)
   Genes: WP_035124210.1
2. D-Glyceraldehyde dehydrogenase, EC 1.2.1.3
   D-Glyceraldehyde + H2O + NAD+ → (R)-Glycerate + 2 H+ + NADH  (cytosol)
   Genes: WP_035119965.1

Folate biosynthesis
1. Dihydroneopterin aldolase
   Dihydroneopterin → Glycolaldehyde + 2 Amino 4 hydroxy 6 hydroxymethyl 7 8 dihydropteridine  (cytosol)
2. PABB, EC 2.6.1.85
   Chorismate + Ammonium → 4-amino-4-deoxychorismate + H2O  (cytosol)

UTP/CTP de novo Synthesis
1. DHORD3, EC 1.3.3.1
   (S)-Dihydroorotate + Menaquinone 6 ⇌ Orotate + Menaquinol 6  (cytosol)
   Genes: WP_052054011.1

Riboflavin metabolism
1. GTP cyclohydrolase II
   GTP + 3 H2O → Formate + 2 H+ + Diphosphate + 2 5 Diamino 6 hydroxy 4 5 phosphoribosylamino pyrimidine  (cytosol)
   Genes: WP_035124022.1
2. Diaminohydroxyphosphoribosylaminopyrimidine deaminase
   H+ + H2O + 2 5 Diamino 6 hydroxy 4 5 phosphoribosylamino pyrimidine → 5-Amino-6-(5'-phosphoribosylamino)uracil + Ammonium  (cytosol)
   Genes: WP_035124018.1

Fructose and mannose metabolism
1. D Fructose 1 phosphate D glyceraldehyde 3 phosphate lyase, EC 4.1.2.13
   D-Fructose 1-phosphate ⇌ Dihydroxyacetone phosphate + D-Glyceraldehyde  (cytosol)
2. Mannose 1 phosphate guanylyltransferase, EC 2.7.7.13
   GTP + H+ + D-Mannose 1-phosphate → GDP-D-mannose + Diphosphate  (cytosol)
   Genes: WP_052054340.1

Putative Transporters
1. D-glucarate transport via proton symport, reversible
   D-Glucarate [extracellular space] + H+ [extracellular space] ⇌ D-Glucarate [cytosol] + H+ [cytosol]
   Genes: WP_084082752.1
2. 4-aminobutyrate/glutamate antiport
   4-Aminobutanoate [cytosol] + L-Glutamate [extracellular space] ⇌ L-Glutamate [cytosol] + 4-Aminobutanoate [extracellular space]

Glutamate metabolism
1. Glutaminase, EC 6.3.5.5
   L-Glutamine + H2O → L-Glutamate + Ammonium  (cytosol)
   Genes: WP_052054369.1
2. Glutamate dehydrogenase (NADP), EC 1.4.1.4
   L-Glutamate + H2O + NADP+ ⇌ 2-Oxoglutarate + H+ + NADPH + Ammonium  (cytosol)
   Genes: WP_035122553.1

Glyoxylate and dicarboxylate metabolism
1. Glycolate oxidase, EC 1.1.3.15
   Glycolate + O2 → Glyoxylate + Hydrogen peroxide  (cytosol)
2. Glyoxylate oxidase
   Glyoxylate + H2O + NAD+ → 2 H+ + NADH + Oxalate  (cytosol)
   Genes: WP_035119965.1

Glycogen Metabolism
1. Glycogen hydrolysis by samylases
   1124 H2O + Glycogen (n=1500 repeat units) (glc alpha 1,4/6 glc) → 750 D-Glucose + 375 Maltose  (extracellular space)
   Genes: WP_035123411.1

Calvin cycle/Pentose phosphate pathway
1. Glyoxalase I; Ni-dependent, EC 4.4.1.5
   (R)-S-Lactoylglutathione ⇌ Reduced glutathione + Methylglyoxal  (cytosol)

Glutathione metabolism
1. Glutathione peridoxase, EC 1.11.1.9
   2 Reduced glutathione + Hydrogen peroxide → Oxidized glutathione + 2 H2O  (cytosol)
   Genes: WP_084082841.1
2. Glutathione hydralase (periplasmic), EC 3.4.19, 3.4.19.13
   Reduced glutathione + H2O → Cys-Gly + L-Glutamate  (cytosol)

Tyrosine metabolism
1. 2-hydroxyhepta-2,4-diene-1,7-dioate isomerase
   2-Hydroxyhepta-2-4-dienedioate ⇌ 2-Oxohept-3-ene-1,7-dioate  (cytosol)
   Genes: WP_035121686.1 or WP_035123816.1

Glycine, serine, alanine, and threonine metabolism
1. HSDx, EC 1.1.1.3
   L-Homoserine + NAD+ ⇌ L-Aspartate 4-semialdehyde + H+ + NADH  (cytosol)
   Genes: WP_035123361.1

Citrate cycle (TCA cycle)
1. Isocitrate dehydrogenase (NAD), EC 1.1.1.41
   Isocitrate + NAD+ ⇌ 2-Oxoglutarate + CO2 + NADH  (cytosol)
   Genes: WP_084082905.1

Channel-type facilitator
1. Potassium transport out via proton antiport
   Potassium [cytosol] + H+ [extracellular space] → H+ [cytosol] + Potassium [extracellular space]
   Genes: WP_035122256.1 or WP_035122258.1 or WP_035122260.1 or WP_084082761.1
2. Nitrite transport, extracellular
   Nitrite [cytosol] → Nitrite [extracellular space]

Inositol phosphate metabolism
1. Myo Inositol 1 phosphate synthase, EC 5.5.1.4
   D-Glucose 6-phosphate → 1D-myo-Inositol 1-phosphate  (cytosol)
   Genes: WP_035121672.1

1 2 Propanediol Catabolism
1. Methylmalonate-semialdehyde dehydrogenase (propanol), EC 1.2.1.87
   CoA + NAD+ + Propanal ⇌ H+ + NADH + Propanoyl-CoA  (cytosol)
   Genes: WP_035121035.1

Inositol Metabolism
1. Methylmalonate-semialdehyde dehydrogenase (malonic semialdehyde), EC 1.2.1.27
   CoA + Malonate semialdehyde + NAD+ → Acetyl-CoA + CO2 + NADH  (cytosol)
   Genes: WP_035121035.1

Mannitol Metabolism
1. Mannitol dehydrogenase (fructose), EC 1.1.1.67
   NAD+ + D-Mannitol → D-Fructose + H+ + NADH  (cytosol)
2. Mannitol dehydrogenase, EC 1.1.1.255
   NAD+ + D-Mannitol ⇌ H+ + D-Mannose + NADH  (cytosol)

Sugar Metabolism
1. MOTS
   Maltoheptaose → Maltooligosyltrehalose  (cytosol)
   Genes: WP_035122520.1
2. MOTH
   H2O + Maltooligosyltrehalose → Maltopentaose + Trehalose  (cytosol)
   Genes: WP_035122516.1

Nicotinate and nicotinamide metabolism
1. NAPRTase, EC 2.4.2.11
   H+ + Nicotinate + 5-Phospho-alpha-D-ribose 1-diphosphate → Nicotinate D-ribonucleotide + Diphosphate  (cytosol)
   Genes: WP_035120167.1

Purine metabolism
1. Nucleoside diphosphate kinase  ATPIDP, EC 2.7.4.6
   ATP + IDP → ADP + ITP  (cytosol)
   Genes: WP_035120523.1

Biomass and maintenance functions
1. Nucleoside-triphosphatase (ATP), EC 3.6.4.9
   ATP + H2O → ADP + H+ + Phosphate  (cytosol)
   Genes: WP_035122353.1 or WP_035122930.1 or WP_084082528.1
2. ATP maintenance requirement, EC 3.6.1.15, 3.6.1.3, 3.6.1.5
   ATP + H2O → ADP + H+ + Phosphate  (cytosol)
   Genes: none (spontaneous)

Nitrite metabolism
1. NTRARz
   Nitrate + Reduced thioredoxin → H2O + Nitrite + Oxidized thioredoxin  (cytosol)
   Genes: WP_035121924.1

Photorespiration/Glyoxylate Degredation
1. Oxalate decarboxylase, EC 4.1.1.2
   H+ + Oxalate → CO2 + Formate  (cytosol)

Gluconeogenesis
1. Pyruvate dehydrogenase (lipoamide), EC 1.2.4.1
   H+ + Pyruvate + Lipoamide → CO2 + S-Acetyldihydrolipoamide  (cytosol)
   Genes: WP_052054269.1
2. Pyruvate dehydrogenase (dihydrolipoamide) reversible, EC 2.3.1.12
   CoA + S-Acetyldihydrolipoamide ⇌ Acetyl-CoA + Dihydrolipoamide  (cytosol)

NAD Metabolism
1. Purine nucleoside phosphorylase, EC 2.4.2.1
   Phosphate + N Ribosylnicotinamide C11H15N2O5 ⇌ H+ + Nicotinamide + Alpha-D-Ribose 1-phosphate  (cytosol)

Respiration
1. Polyphosphate kinase
   ATP + Diphosphate → ADP + Inorganic triphosphate  (cytosol)
   Genes: WP_035123988.1
2. Polyphosphate kinase
   ATP + Phosphate → ADP + Diphosphate  (cytosol)
   Genes: WP_035123988.1

CoA Biosynthesis
1. 4'-Phosphopantothenate:L-cysteine ligase, EC 6.3.2.5
   D-4'-Phosphopantothenate + ATP + L-Cysteine → N-((R)-4-Phosphopantothenoyl)-L-cysteine + AMP + H+ + Diphosphate  (cytosol)
   Genes: WP_035124004.1

Amino acids and related molecules
1. 5 deoxyribos 5 ylhomocysteinase, EC 4.4.1.21
   H2O + S-Ribosyl-L-homocysteine → L-Homocysteine + D-Ribose  (cytosol)

Cofactor Metabolism
1. SHCHCS
   Isochorismate + Succinic semialdehyde → 2-Succinyl-6-hydroxy-2,4-cyclohexadiene-1-carboxylate + Pyruvate  (cytosol)
   Genes: WP_084082694.1
2. SHCHF2
   Fe2+ + Sirohydrochlorin 2 → 2 H+ + Siroheme  (cytosol)
   Genes: WP_035120864.1

Oxidoreduction of electron transfer metabolites
1. Succinyl-coA reductase (NADPH), EC 1.2.1.76
   H+ + NADPH + Succinyl-CoA ⇌ CoA + NADP+ + Succinic semialdehyde  (cytosol)
   Genes: WP_035122057.1

Cofactor and Prosthetic Group Metabolism
1. Hydrogen peroxide reductase (thioredoxin), EC 1.11.1.16
   Hydrogen peroxide + Reduced thioredoxin → 2 H2O + Oxidized thioredoxin  (cytosol)
   Genes: WP_084082841.1 or (WP_035121641.1 and WP_035123615.1) or (WP_035123615.1 and WP_084082723.1)

Tryptophan metabolism
1. Tryptophan transaminase, EC 2.6.1.27
   2-Oxoglutarate + L-Tryptophan ⇌ L-Glutamate + Indolepyruvate  (cytosol)
   Genes: WP_035122863.1